1-deoxy-D-xylulose 5-phosphate biosynthesis in Stenotrophomonas daejeonensis

Class: Metabolic intermediate biosynthesis. Proteins placed by automatic annotation (unreviewed entries).

Sub-pathway: 1-deoxy-D-xylulose 5-phosphate from D-glyceraldehyde 3-phosphate and pyruvate
Step 1 of 1: 1-deoxy-D-xylulose-5-phosphate synthase (EC 2.2.1.7). Genes: dxs (ABB34_12560, A0A0R0DMC8)
  D-glyceraldehyde 3-phosphate + pyruvate + H(+) = 1-deoxy-D-xylulose 5-phosphate + CO2 [RHEA:12605]
